Organism: Vibrio sinensis. Proteins placed by automatic annotation (unreviewed entries).

Sub-pathway: alpha-ribazole from 5,6-dimethylbenzimidazole
Step 1 of 2: nicotinate-nucleotide--dimethylbenzimidazole phosphoribosyltransferase (EC 2.4.2.21). Genes: cobT (DZ860_07130, A0A3A6QJI2)
  5,6-dimethylbenzimidazole + nicotinate beta-D-ribonucleotide = alpha-ribazole 5'-phosphate + nicotinate + H(+) [RHEA:11196]

Pathway: alpha-ribazole biosynthesis (nucleoside biosynthesis) in Vibrio sinensis.
